Proline degradation in Aphanizomenon flos-aquae DEX188

Genome GCA_017346855.1 (Cyanobacteriota); 2 of 2 orthologous groups present.

- AdhE, Succinate-semialdehyde dehydrogenase (COG1012; EC 1.2.1.16): HEQ12_01650 (QSV65792.1, 455 aa), HEQ12_02165 (QSV65885.1, 994 aa), HEQ12_12300 (QSV67621.1, 473 aa), HEQ12_12770 (QSV67709.1, 461 aa)
- PutA, Proline dehydrogenase (COG0506; EC 1.5.5.2): HEQ12_02165 (QSV65885.1, 994 aa)
